# Ether lipid metabolism - Obesumbacterium proteus
KEGG pathway opo00565
Organism: Obesumbacterium proteus (Prokaryotes > Bacteria > Enterobacteria > Obesumbacterium)
The steps and any description are KEGG's general ones. This genome's genes are matched to them by orthology.
Class: Metabolism > Lipid metabolism

## Reactions
- O-1-Alk-1-enyl-2-acyl-sn-glycero-3-phosphoethanolamine => 1-(1-Alkenyl)-sn-glycero-3-phosphoethanolamine. O-1-Alk-1-enyl-2-acyl-sn-glycero-3-phosphoethanolamine + H2O <=> 1-(1-Alkenyl)-sn-glycero-3-phosphoethanolamine + Carboxylate (R07379, EC 3.1.1.4). Catalysed by phospholipase A1/A2: DSM2777_02140.
- 1-Radyl-2-acyl-sn-glycero-3-phosphocholine => 1-Organyl-2-lyso-sn-glycero-3-phosphocholine. 1-Radyl-2-acyl-sn-glycero-3-phosphocholine + H2O <=> 1-Organyl-2-lyso-sn-glycero-3-phosphocholine + Carboxylate (R07387, EC 3.1.1.4). Catalysed by phospholipase A1/A2: DSM2777_02140.
